# Cell wall organisation > cellulose > cellulose synthase complex (CSC) > CSC assembly > regulatory protein (STELLO)

Organism: Allium sativum
Source: MapMan bin assignment (PLAZA 5.0)

Genes assigned to this bin (1):
- Asa7G04971

Identifier: 21.1.1.2.1
Parent bin: Cell wall organisation > cellulose > cellulose synthase complex (CSC) > CSC assembly
